Base excision repair - Thermus thermophilus HB27
KEGG pathway tth03410
Organism: Thermus thermophilus HB27 (Prokaryotes > Bacteria > Deinococcota > Thermus)
Projected from a reference pathway through KEGG orthologs, so not all of it need apply to this organism.
Class: Genetic Information Processing > Replication and repair

Genes
  TT_C1892: endonuclease III [K10773; EC 3.2.2.-, 4.2.99.18]
  TT_C1535: A/G-specific adenine DNA glycosylase [K03575; EC 3.2.2.31]
  mutM (TT_C1454): formamidopyrimidine-DNA glycosylase mutM [K10563; EC 3.2.2.23, 4.2.99.18]
  TT_C1654: DNA-3-methyladenine glycosylase II [K01247; EC 3.2.2.21]
  TT_C0366: uracil-DNA glycosylase [K21929; EC 3.2.2.27]
  TT_C0784: uracil-DNA glycosylase [K21929; EC 3.2.2.27]
  TT_C0482: endonuclease IV [K01151; EC 3.1.21.2]
  TT_C0690: DNA polymerase I [K02335; EC 2.7.7.7]
  ecJ (TT_C0803): single-stranded DNA specific exonuclease RecJ [K07462; EC 3.1.-.-]
  TT_C0732: NAD-dependent DNA ligase [K01972; EC 6.5.1.2]
